Chorismate biosynthesis in Glaciimonas soli

Class: Metabolic intermediate biosynthesis. Proteins placed by automatic annotation (unreviewed entries).

Sub-pathway: chorismate from D-erythrose 4-phosphate and phosphoenolpyruvate
Step 1 of 7: 3-deoxy-7-phosphoheptulonate synthase (EC 2.5.1.54). Genes: aroG (GEV47_13005, A0A843YV83)
  D-erythrose 4-phosphate + phosphoenolpyruvate + H2O = 7-phospho-2-dehydro-3-deoxy-D-arabino-heptonate + phosphate [RHEA:14717]
Step 2 of 7: 3-dehydroquinate synthase (EC 4.2.3.4); shikimate kinase (EC 2.7.1.71). Genes: aroB (GEV47_18545, A0A843YZE8)
  7-phospho-2-dehydro-3-deoxy-D-arabino-heptonate = 3-dehydroquinate + phosphate [RHEA:21968]
  shikimate + ATP = 3-phosphoshikimate + ADP + H(+) [RHEA:13121]
Step 3 of 7: 3-dehydroquinate dehydratase (EC 4.2.1.10). Genes: aroQ (GEV47_11785, A0A843YXT4)
  3-dehydroquinate = 3-dehydroshikimate + H2O [RHEA:21096]
Step 4 of 7: shikimate dehydrogenase (NADP(+)) (EC 1.1.1.25). Genes: aroE (GEV47_11745, A0A843YV23)
  shikimate + NADP(+) = 3-dehydroshikimate + NADPH + H(+) [RHEA:17737]
Step 6 of 7: 3-phosphoshikimate 1-carboxyvinyltransferase (EC 2.5.1.19). Genes: aroA (GEV47_17860, A0A843Z112)
  3-phosphoshikimate + phosphoenolpyruvate = 5-O-(1-carboxyvinyl)-3-phosphoshikimate + phosphate [RHEA:21256]
Step 7 of 7: chorismate synthase (EC 4.2.3.5). Genes: aroC (GEV47_13420, A0A843YVF2)
  5-O-(1-carboxyvinyl)-3-phosphoshikimate = chorismate + phosphate [RHEA:21020]
